Organism: Tilletiaria anomala UBC 951. Proteins placed by automatic annotation (unreviewed entries).

Sub-pathway: S-methyl-5-thio-alpha-D-ribose 1-phosphate from S-methyl-5'-thioadenosine (phosphorylase route)
Step 1 of 1: S-methyl-5'-thioadenosine phosphorylase (EC 2.4.2.28). Genes: K437DRAFT_230313 (A0A066WS52)
  S-methyl-5'-thioadenosine + phosphate = 5-(methylsulfanyl)-alpha-D-ribose 1-phosphate + adenine [RHEA:11852]

Pathway: L-methionine biosynthesis via salvage pathway (amino-acid biosynthesis) in Tilletiaria anomala UBC 951.
